A KEGG organism pathway
Organism: Silvanigrella aquatica (Prokaryotes > Bacteria > Bdellovibrionota > Silvanigrella)
The steps and any description are KEGG's general ones. This genome's genes are matched to them by orthology.

## Reactions
- 2,5-Dichloro-carboxymethylenebut-2-en-4-olide => 2,5-Dichloro-4-oxohex-2-enedioate. 2,5-Dichloro-carboxymethylenebut-2-en-4-olide + H2O <=> 2,5-Dichloro-4-oxohex-2-enedioate (R06835, EC 3.1.1.45). Catalysed by carboxymethylenebutenolidase: AXG55_08185.
- Chloroacetic acid => Glycolate. Chloroacetic acid + H2O <=> Glycolate + Hydrochloric acid (R05287, EC 3.8.1.2). Catalysed by 2-haloacid dehalogenase: AXG55_13065.
- cis-2-Chloro-4-carboxymethylenebut-2-en-1,4-olide => 2-Chloromaleylacetate. cis-2-Chloro-4-carboxymethylenebut-2-en-1,4-olide + H2O <=> 2-Chloromaleylacetate (R05511, EC 3.1.1.45). Catalysed by carboxymethylenebutenolidase: AXG55_08185.
- trans-4-Carboxymethylenebut-2-en-4-olide => 2-Maleylacetate. trans-4-Carboxymethylenebut-2-en-4-olide + H2O <=> 2-Maleylacetate (R06838, EC 3.1.1.45). Catalysed by carboxymethylenebutenolidase: AXG55_08185.
- cis-4-Carboxymethylenebut-2-en-4-olide => 2-Maleylacetate. cis-4-Carboxymethylenebut-2-en-4-olide + H2O <=> 2-Maleylacetate (R03893, EC 3.1.1.45). Catalysed by carboxymethylenebutenolidase: AXG55_08185.
- Protoanemonin => cis-Acetylacrylate. Protoanemonin + H2O <=> cis-Acetylacrylate (R05510, EC 3.1.1.45). Catalysed by carboxymethylenebutenolidase: AXG55_08185.
- 2,3,5-Trichlorodienelactone => 2,3,5-Trichloromaleylacetate. 2,3,5-Trichlorodienelactone + H2O <=> 2,3,5-Trichloromaleylacetate (R09136, EC 3.1.1.45). Catalysed by carboxymethylenebutenolidase: AXG55_08185.

Name of this pathway: Chlorocyclohexane and chlorobenzene degradation - Silvanigrella aquatica
KEGG pathway saqi00361
Class: Metabolism > Xenobiotics biodegradation and metabolism
